Cytokinins-O-glucoside biosynthesis

Organism: Ostreococcus lucimarinus
Source: Plant Reactome R-OLU-1119473; GO: cytokinin biosynthetic process (GO:0009691)

Inferred computationally, by protein orthology, from the curated rice pathway; names of forms and residue numbers follow that pathway's proteins.

Part of: Hormone signaling, transport, and metabolism

Steps (the source gives no order):

Step 1. trans-zeatin+UDP-D-glucose->trans-zeatin-O-glucoside+UDP
Equation: trans-zeatin + UDP-Glc -> trans-zeatin-O-glucoside + UDP
Location: cytosol
Catalysed by: OSTLU_31397, trans-zeatin O-beta-D-glucosyltransferase activity (EC 2.4.1.203)
Where:
  UDP-Glc = UDP-alpha-D-glucose(2-)

Step 2. dihydrozeatin+UDP-D-glucose->dihydrozeatin-O-glucoside+UDP
Equation: dihydrozeatin + UDP-Glc -> dihydrozeatin-O-glucoside + UDP
Location: cytosol
Catalysed by: OSTLU_31397, glycosyltransferase activity (EC 2.4)

Step 3. cis-zeatin+UDP-D-glucose->cis-zeatin-O-glucoside+UDP
Equation: cis-zeatin + UDP-Glc -> cis-zeatin-O-glucoside + UDP
Location: cytosol
Catalysed by: OSTLU_31397, cis-zeatin O-beta-D-glucosyltransferase activity (EC 2.4.1.215)

Step 4. dihydrozeatin-9-N-glucoside+UDP-D-glucose->dihydrozeatin-9-N-glucoside-O-glucoside+UDP
Equation: dihydrozeatin-9-N-glucoside + UDP-Glc -> dihydrozeatin-9-N-glucoside-O-glucoside + UDP
Location: cytosol
Catalysed by: OSTLU_31397, glycosyltransferase activity (EC 2.4)
Where:
  dihydrozeatin-9-N-glucoside = 9-(alpha-D-glucosyl)dihydrozeatin

Participating genes (1): OSTLU_31397